Organism: Solanum lycopersicum
Source: MapMan bin assignment (MapMan store resource 539)

Genes assigned to this bin (2):
- LOC101262302 (meiosis-specific protein ASY1)
- Solyc05g015370

MapMan bin: Cell division > meiotic recombination > meiotic initiation > homolog pairing factor (ASY1)
Identifier: 13.3.1.4
Parent bin: Cell division > meiotic recombination > meiotic initiation
